Alternate Carbon Metabolism in Vagococcus penaei CD276
Subsystem of EMBL GEMs Vagococcus penaei CD276, a genome-scale metabolic model of Vagococcus penaei CD276. It holds 62 reactions and 55 genes.
The model file names no subsystems; reactions are grouped by the subsystem or pathway that their identifiers have in BiGG, VMH, KEGG or MetaCyc, so a group may be only a fragment of its pathway.

1. 5-dehydro-D-gluconate reductase (5DGLCNR), EC 1.1.1.69
   5-Dehydro-D-gluconate + H+ + NADPH ⇌ D-Gluconate + NADP+  (cytosol)
   Genes: WP_077274914.1

2. Acetyl-CoA:acetoacetyl-CoA transferase (ACACCT), EC 2.8.3.8
   Acetoacetate + Acetyl-CoA → Acetoacetyl-CoA + Acetate  (cytosol)
   Genes: WP_077275686.1 and WP_077275687.1

3. N-acetylmuramate 6-phosphate hydrolase (ACM6PH), EC 4.2.1.126
   N-acetylmuramate 6-phosphate + H2O → N-Acetyl-D-glucosamine 6-phosphate + D-Lactate  (cytosol)
   Genes: WP_077276318.1

4. N-acetylglucosamine-6-phosphate deacetylase (AGDC), EC 3.5.1.25
   N-Acetyl-D-glucosamine 6-phosphate + H2O → Acetate + D-Glucosamine 6-phosphate  (cytosol)
   Genes: WP_077275497.1 or WP_077275521.1

5. Glucosamine-6-phosphate deaminase (G6PDA), EC 3.5.99.6
   D-Glucosamine 6-phosphate + H2O → D-Fructose 6-phosphate + Ammonium  (cytosol)
   Genes: WP_077275260.1 or WP_077275498.1

6. D-fructose 6-phosphate phosphatase (F6PP)
   D-Fructose 6-phosphate + H2O → D-Fructose + Phosphate  (cytosol)
   Genes: WP_077276155.1 or WP_077276864.1

7. Hexokinase (D-fructose:ATP) (HEX7), EC 2.7.1.4
   ATP + D-Fructose → ADP + D-Fructose 6-phosphate + H+  (cytosol)
   Genes: WP_077276547.1

8. Mannose-6-phosphate isomerase (MAN6PI), EC 5.3.1.8
   D-Mannose 6-phosphate ⇌ D-Fructose 6-phosphate  (cytosol)
   Genes: WP_077275232.1

9. N-acetylmannosamine 6-phosphate epimerase (AMANAPEr), EC 5.1.3.9
   N-Acetyl-D-mannosamine 6-phosphate ⇌ N-Acetyl-D-glucosamine 6-phosphate  (cytosol)
   Genes: WP_077275553.1

10. Adenosine hydrolase (ADNUC), EC 3.2.2.8
   Adenosine + H2O → Adenine + D-Ribose  (cytosol)
   Genes: WP_077274879.1

11. Ribokinase (RBK), EC 2.7.1.15
   ATP + D-Ribose → ADP + H+ + Alpha-D-Ribose 5-phosphate  (cytosol)
   Genes: WP_077275456.1

12. Phosphopentomutase (PPM), EC 5.4.2, 5.4.2.2, 5.4.2.7
   Alpha-D-Ribose 1-phosphate ⇌ Alpha-D-Ribose 5-phosphate  (cytosol)
   Genes: WP_077275995.1

13. Ribose 5-phosphate phosphatase (R5PP)
   H2O + Alpha-D-Ribose 5-phosphate → Phosphate + D-Ribose  (cytosol)
   Genes: WP_077276155.1 or WP_077276864.1

14. Alcohol dehydrogenase (butanol) (ALCD4), EC 1.1.1, 1.1.1.-
   NAD+ + Butanol ⇌ Butanal + H+ + NADH  (cytosol)
   Genes: WP_077276915.1

15. Butyraldehyde:ferredoxin oxidoreductase (BUTAFDOR)
   Butanal + H2O + Ferredoxin (oxidized form 4:2) ⇌ Butyrate (n-C4:0) + 3 H+ + Ferredoxin (reduced form 4:2)  (cytosol)

16. Acetyl-CoA:butyrate-CoA transferase (BUTCT), EC 2.8.3.8
   Acetyl-CoA + Butyrate (n-C4:0) → Acetate + Butanoyl-CoA  (cytosol)
   Genes: WP_077275686.1 and WP_077275687.1

17. Pyruvate synthase (POR3b)
   2-Oxobutanoate + CoA + Ferredoxin (oxidized form 4:2) ⇌ CO2 + H+ + Propanoyl-CoA + Ferredoxin (reduced form 4:2)  (cytosol)

18. 4-methyl-2-oxopentaoate dehydrogenase (ferredoxin) (VOR1b)
   4-Methyl-2-oxopentanoate + CoA + Ferredoxin (oxidized form 4:2) ⇌ CO2 + H+ + Isovaleryl-CoA + Ferredoxin (reduced form 4:2)  (cytosol)

19. 3-methyl-2-oxopentanoate dehydrogenase (ferredoxin) (VOR3b)
   (S)-3-Methyl-2-oxopentanoate + CoA + Ferredoxin (oxidized form 4:2) ⇌ CO2 + H+ + 2-Methylbutanoyl-CoA + Ferredoxin (reduced form 4:2)  (cytosol)

20. 3-oxoacid CoA-transferase (Succinyl-CoA: 3-methylbutanoate) (OCOAT2r)
   Succinyl-CoA + 3-Methylbutanoic acid ⇌ Succinate + Isovaleryl-CoA  (cytosol)
   Genes: WP_077276920.1

21. Phosphate acetyltransferase (PTA2), EC 2.3.1.8
   Phosphate + Propanoyl-CoA → CoA + Propanoyl phosphate  (cytosol)
   Genes: WP_077275721.1

22. Propionate kinase (PPAKr), EC 2.7.2.15
   ADP + Propanoyl phosphate ⇌ ATP + Propionate (n-C3:0)  (cytosol)
   Genes: WP_077275769.1

23. Acetate-CoA ligase (ADP-forming) (ACCOAL), EC 6.2.1.13
   ATP + CoA + Propionate (n-C3:0) → ADP + Phosphate + Propanoyl-CoA  (cytosol)

24. Allantoate amidohydrolase (ALLTAMH), EC 3.5.3.9
   Allantoate + 2 H+ + 2 H2O → CO2 + 2 Ammonium + (-)-Ureidoglycolate  (cytosol)
   Genes: WP_077276219.1

25. N-acetyl-D-mannosamine kinase (AMANK), EC 2.7.1.60
   N-Acetyl-D-mannosamine + ATP → N-Acetyl-D-mannosamine 6-phosphate + ADP + H+  (cytosol)
   Genes: WP_077276394.1

26. L-fucose isomerase (ARABDI), EC 5.3.1.3
   D Arabinose ⇌ D-Ribulose  (cytosol)
   Genes: WP_077276185.1

27. Arginine deiminase (ARGDr), EC 3.5.3.6
   L-Arginine + H2O → L-Citrulline + Ammonium  (cytosol)
   Genes: WP_077276052.1

28. Cytidine hydrolase (CYTDH), EC 3.2.2.8
   Cytidine + H2O → Cytosine + D-Ribose  (cytosol)
   Genes: WP_077274879.1 or WP_077275285.1

29. Deoxyribokinase (DRBK), EC 2.7.1.15
   ATP + Deoxyribose → 2-Deoxy-D-ribose 5-phosphate + ADP + H+  (cytosol)
   Genes: WP_077275456.1

30. Deoxyribose-phosphate aldolase (DRPA), EC 4.1.2.4
   2-Deoxy-D-ribose 5-phosphate → Acetaldehyde + Glyceraldehyde 3-phosphate  (cytosol)
   Genes: WP_077275709.1 or WP_077276702.1

31. Aldehyde dehydrogenase (acetaldehyde, NAD) (ALDD2x), EC 1.2.1.5
   Acetaldehyde + H2O + NAD+ → Acetate + 2 H+ + NADH  (cytosol)
   Genes: WP_077276428.1 and WP_077276779.1

32. Tagatose-bisphosphate aldolase (TGBPA), EC 4.1.2.40
   D-Tagatose 1,6-biphosphate ⇌ Dihydroxyacetone phosphate + Glyceraldehyde 3-phosphate  (cytosol)
   Genes: WP_077275496.1

33. Glycerol-3-phosphate dehydrogenase (NADP) (G3PD2), EC 1.1.1.94
   Glycerol 3-phosphate + NADP+ ⇌ Dihydroxyacetone phosphate + H+ + NADPH  (cytosol)
   Genes: WP_077276396.1

34. Phosphopentomutase 2 (deoxyribose) (PPM2), EC 5.4.2.7
   2-Deoxy-D-ribose 1-phosphate ⇌ 2-Deoxy-D-ribose 5-phosphate  (cytosol)
   Genes: WP_077275995.1

35. Beta-fructofuranosidase (FFSD), EC 3.2.1.26
   H2O + Sucrose 6-phosphate → D-Fructose + D-Glucose 6-phosphate  (cytosol)
   Genes: WP_077275248.1 or WP_077275503.1

36. Phosphoglucomutase (PGMT), EC 5.4.2.5
   D-Glucose 1-phosphate ⇌ D-Glucose 6-phosphate  (cytosol)
   Genes: WP_077275270.1

37. Fructose-1-phosphate kinase (FRUK), EC 2.7.1.56
   ATP + D-Fructose 1-phosphate → ADP + D-Fructose 1,6-bisphosphate + H+  (cytosol)
   Genes: WP_077276158.1

38. A-galactosidase (melibiose) (GALS3), EC 3.2.1.22
   H2O + Melibiose → D-Galactose + D-Glucose  (cytosol)
   Genes: WP_077275865.1

39. Galactokinase (GALKr), EC 2.7.1.6
   ATP + D-Galactose ⇌ ADP + Alpha-D-Galactose 1-phosphate + H+  (cytosol)
   Genes: WP_077276893.1

40. UDPglucose--hexose-1-phosphate uridylyltransferase (UGLT), EC 2.7.7.12
   Alpha-D-Galactose 1-phosphate + UDPglucose ⇌ D-Glucose 1-phosphate + UDPgalactose  (cytosol)

41. UDPglucose 4-epimerase (UDPG4E), EC 5.1.3.2
   UDPglucose ⇌ UDPgalactose  (cytosol)
   Genes: WP_077275202.1 or WP_077276289.1

42. Galactitol-1-phosphate dehydrogenase (GLTPD), EC 1.1.1.251, 1.1.1.
   Galactitol 1-phosphate + NAD+ ⇌ H+ + NADH + D-Tagatose 6-phosphate  (cytosol)

43. Phosphofructokinase (PFK_2), EC 2.7.1.56
   ATP + D-Tagatose 6-phosphate → ADP + H+ + D-Tagatose 1,6-biphosphate  (cytosol)
   Genes: WP_077274884.1 or WP_077275495.1

44. Acetyl-CoA:hexanoate-CoA transferase (HXCT), EC 2.8.3.8
   Acetyl-CoA + Hexanoate (n-C6:0) → Acetate + Hexanoyl-CoA (n-C6:0CoA)  (cytosol)
   Genes: WP_077275686.1 and WP_077275687.1

45. Ketoinositol reductase (INOSR)
   Myo-Inositol + NADP+ ⇌ H+ + NADPH + 2-Inosose  (cytosol)
   Genes: WP_077276263.1 or WP_077276341.1

46. B-galactosidase (LACZ), EC 3.2.1.23
   H2O + Lactose → D-Galactose + D-Glucose  (cytosol)
   Genes: WP_077275747.1 or WP_077276368.1

47. B-galactosidase (LACZpp), EC 3.2.1.23
   H2O + Lactose → D-Galactose + D-Glucose  (periplasm)
   Genes: WP_077276368.1

48. Lactaldehyde dehydrogenase (LCADi), EC 1.2.1.22
   H2O + L-Lactaldehyde + NAD+ → 2 H+ + L-Lactate + NADH  (cytosol)
   Genes: WP_077276915.1

49. Maltodextrin glucosidase (maltoheptaose) (MLTG5), EC 3.2.1.20
   H2O + Maltoheptaose → D-Glucose + Maltohexaose  (cytosol)
   Genes: WP_077275420.1 or WP_077276691.1

50. Maltodextrin glucosidase (maltohexaose) (MLTG4), EC 3.2.1.20
   H2O + Maltohexaose → D-Glucose + Maltopentaose  (cytosol)
   Genes: WP_077275420.1 or WP_077276691.1

51. Maltodextrin glucosidase (maltopentaose) (MLTG3), EC 3.2.1.74
   H2O + Maltopentaose → D-Glucose + Maltotetraose  (cytosol)
   Genes: WP_077275420.1 or WP_077276691.1

52. Maltodextrin glucosidase (maltotetraose) (MLTG2)
   H2O + Maltotetraose → D-Glucose + Maltotriose  (cytosol)
   Genes: WP_077275420.1 or WP_077276691.1

53. Maltodextrin glucosidase (maltotriose) (MLTG1), EC 3.2.1.20
   H2O + Maltotriose → D-Glucose + Maltose  (cytosol)
   Genes: WP_077275420.1 or WP_077276691.1

54. 2-Oxobutanoate formate lyase (OBTFL), EC 2.3.1.54
   2-Oxobutanoate + CoA → Formate + Propanoyl-CoA  (cytosol)
   Genes: WP_077274928.1 or (WP_077274928.1 and WP_077274929.1) or (WP_077275850.1 and WP_077275851.1)

55. Phosphomannomutase (PMANM), EC 5.4.2.8
   D-Mannose 1-phosphate ⇌ D-Mannose 6-phosphate  (cytosol)
   Genes: WP_077275075.1

56. Mannose 6-phosphate phosphatase (MN6PP)
   H2O + D-Mannose 6-phosphate → D-Mannose + Phosphate  (cytosol)
   Genes: WP_077276155.1 or WP_077276864.1

57. Sucrose hydrolyzing enzyme (SUCR), EC 3.2.1.48
   H2O + Sucrose → D-Fructose + D-Glucose  (cytosol)
   Genes: WP_077275248.1 or WP_077275420.1 or WP_077275503.1

58. Trehalose-6-phosphate hydrolase (TRE6PH), EC 3.2.1.93
   H2O + Alpha,alpha'-Trehalose 6-phosphate → D-Glucose 6-phosphate + D-Glucose  (cytosol)
   Genes: WP_077275420.1 or WP_077275556.1

59. Uridine hydrolase (URIH), EC 3.2.2.3
   H2O + Uridine → D-Ribose + Uracil  (cytosol)
   Genes: WP_077274879.1 or WP_077275285.1

60. Glycerol-3-phosphatase (G3PT), EC 3.1.3.21
   Glycerol 3-phosphate + H2O → Glycerol + Phosphate  (cytosol)
   Genes: WP_077276155.1 or WP_077276864.1

61. Glycerol dehydrogenase (GLYCDx), EC 1.1.1.6
   Glycerol + NAD+ → Dihydroxyacetone + H+ + NADH  (cytosol)
   Genes: WP_077275242.1

62. Glycerol kinase (GLYK), EC 2.7.1.30
   ATP + Glycerol → ADP + Glycerol 3-phosphate + H+  (cytosol)
   Genes: WP_077275753.1

Genes: WP_077274914.1, WP_077275686.1, WP_077275687.1, WP_077276318.1, WP_077274879.1, WP_077275497.1, WP_077275521.1, WP_077276915.1, WP_077276428.1, WP_077276779.1, WP_077276219.1, WP_077275553.1, WP_077276394.1, WP_077276185.1, WP_077276052.1, WP_077275285.1, WP_077275456.1, WP_077275709.1, WP_077276702.1, WP_077276155.1, WP_077276864.1, WP_077275248.1, WP_077275503.1, WP_077276158.1, WP_077276396.1, WP_077275260.1, WP_077275498.1, WP_077276893.1, WP_077275865.1, WP_077275242.1, WP_077275753.1, WP_077276547.1, WP_077276263.1, WP_077276341.1, WP_077275747.1, WP_077276368.1, WP_077275232.1, WP_077275420.1, WP_077276691.1, WP_077274928.1, WP_077274929.1, WP_077275850.1, WP_077275851.1, WP_077276920.1, WP_077274884.1, WP_077275495.1, WP_077275270.1, WP_077275075.1, WP_077275769.1, WP_077275995.1, WP_077275721.1, WP_077275496.1, WP_077275556.1, WP_077275202.1, WP_077276289.1